Organism: Physcomitrium patens
Source: MapMan bin assignment (PLAZA 5.0)

Protease (2):
LOC112273259, LOC112275813

Protease (5):
LOC112273390 LOC112276759 LOC112289611 Pp3c23_14660 Pp3c23_14665

Stabilizing factor (20):
- LOC112288268 (low molecular mass early light-inducible protein HV90, chloroplastic)
- LOC112288228 (low molecular mass early light-inducible protein HV60, chloroplastic)
- Pp3c3_8130
- LOC112286444 (low molecular mass early light-inducible protein HV90, chloroplastic)
- Pp3c23_8530
- Pp3c14_1501
- Pp3c3_8150
- Pp3c16_5010
- Pp3c23_8550
- Pp3c3_8090
- Pp3c3_8110
- Pp3c14_1480
- Pp3c12_19450
- LOC112279704 (uncharacterized LOC112279704)
- LOC112276467 (early light-induced protein, chloroplastic)
- LOC112295721 (low molecular mass early light-inducible protein HV90, chloroplastic)
- LOC112283232 (uncharacterized LOC112283232)
- Pp3c16_4900
- LOC112273439 (early light-induced protein, chloroplastic)
- Pp3c16_5060

Factor (1):
LOC112274966

Photoprotective factor (2):
- LOC112279875 (uncharacterized LOC112279875)
- LOC112285755 (protein MAINTENANCE OF PSII UNDER HIGH LIGHT 1)

Assembly factor (1):
- LOC112291947 (protein HHL1, chloroplastic)

Assembly factor (2):
- LOC112272708 (protein MET1, chloroplastic)
- Pp3c22_13930

Assembly factor (3):
LOC112278080 LOC112286976 LOC112292015

Assembly factor (2):
Pp3s104_40, LOC112274693

MapMan bin: Photosynthesis > photophosphorylation > photosystem II > repair and reassembly cycle
Identifier: 1.1.1.4
Parent bin: Photosynthesis > photophosphorylation > photosystem II
Child terms with annotated genes: Photosynthesis > photophosphorylation > photosystem II > repair and reassembly cycle > protease (FtsH1/5) (2); Photosynthesis > photophosphorylation > photosystem II > repair and reassembly cycle > protease (FtsH2/8) (5); Photosynthesis > photophosphorylation > photosystem II > repair and reassembly cycle > stabilizing factor (ELIP) (20); Photosynthesis > photophosphorylation > photosystem II > repair and reassembly cycle > repair factor (PPL1) (1); Photosynthesis > photophosphorylation > photosystem II > repair and reassembly cycle > photoprotective factor (MPH1) (2); Photosynthesis > photophosphorylation > photosystem II > repair and reassembly cycle > assembly factor (HHL1) (1); Photosynthesis > photophosphorylation > photosystem II > repair and reassembly cycle > assembly factor (MET1) (2); Photosynthesis > photophosphorylation > photosystem II > repair and reassembly cycle > assembly factor (CYP38) (3); Photosynthesis > photophosphorylation > photosystem II > repair and reassembly cycle > assembly factor (LQY1) (2)
